A KEGG organism pathway
Organism: Nematostella vectensis (starlet sea anemone) (Eukaryotes > Animals > other Eumetazoa > Cnidarians)
Derived from the reference map by orthology, which does not show that the pathway is active here.

## Reaction sequence 1
1. D-Fructose 6-phosphate => D-Glucosamine 6-phosphate. L-Glutamine + D-Fructose 6-phosphate <=> L-Glutamate + D-Glucosamine 6-phosphate (R00768, EC 2.6.1.16). Catalysed by glutamine---fructose-6-phosphate transaminase (isomerizing): 5502365.
2. D-Glucosamine 6-phosphate => N-Acetyl-D-glucosamine 6-phosphate. Acetyl-CoA + D-Glucosamine 6-phosphate <=> CoA + N-Acetyl-D-glucosamine 6-phosphate (R02058, EC 2.3.1.4). Catalysed by glucosamine-phosphate N-acetyltransferase: 5511959.
3. N-Acetyl-D-glucosamine 6-phosphate <=> N-Acetyl-alpha-D-glucosamine 1-phosphate (R08193, EC 5.4.2.3). Catalysed by phosphoacetylglucosamine mutase: 5514000.
4. N-Acetyl-alpha-D-glucosamine 1-phosphate => UDP-N-acetyl-alpha-D-glucosamine. UTP + N-Acetyl-alpha-D-glucosamine 1-phosphate <=> Diphosphate + UDP-N-acetyl-alpha-D-glucosamine (R00416, EC 2.7.7.23). Catalysed by UDP-N-acetylglucosamine/UDP-N-acetylgalactosamine diphosphorylase: 5520068.

## Reaction sequence 2
1. alpha-D-Glucose => alpha-D-Glucose 6-phosphate. ATP + alpha-D-Glucose <=> ADP + alpha-D-Glucose 6-phosphate (R01786, EC 2.7.1.1). Catalysed by hexokinase: 5515074.
2. alpha-D-Glucose 6-phosphate <=> D-Glucose 1-phosphate. D-Glucose 1-phosphate <=> alpha-D-Glucose 6-phosphate (R00959, EC 5.4.2.2). Catalysed by phosphoglucomutase: 5509830; phosphoglucomutase / phosphopentomutase: 5516421.
3. D-Glucose 1-phosphate <=> UDP-glucose. UTP + D-Glucose 1-phosphate <=> Diphosphate + UDP-glucose (R00289, EC 2.7.7.9). Catalysed by UTP--glucose-1-phosphate uridylyltransferase: 5520817.

## Reaction sequence 3
1. D-Mannose => D-Mannose 6-phosphate. ATP + D-Mannose <=> ADP + D-Mannose 6-phosphate (R01326, EC 2.7.1.1). Catalysed by hexokinase: 5515074.
2. D-Mannose 6-phosphate <=> D-Mannose 1-phosphate (R01818, EC 5.4.2.8). Catalysed by phosphomannomutase: 5520113.
3. D-Mannose 1-phosphate <=> GDP-mannose. GTP + D-Mannose 1-phosphate <=> Diphosphate + GDP-mannose (R00885, EC 2.7.7.13). Catalysed by mannose-1-phosphate guanylyltransferase: 5516754, 5517449.

## Reaction sequence 4
1. alpha-D-Galactose => alpha-D-Galactose 1-phosphate. ATP + alpha-D-Galactose <=> ADP + alpha-D-Galactose 1-phosphate (R01092, EC 2.7.1.6). Catalysed by galactokinase: 5506095.
2. alpha-D-Galactose 1-phosphate <=> UDP-alpha-D-galactose. UDP-glucose + alpha-D-Galactose 1-phosphate <=> D-Glucose 1-phosphate + UDP-alpha-D-galactose (R00955, EC 2.7.7.12). Catalysed by UDPglucose--hexose-1-phosphate uridylyltransferase: 5502062.

## Reaction sequence 5
1. UDP-glucose <=> UDP-alpha-D-galactose (R00291, EC 5.1.3.2). Catalysed by UDP-glucose 4-epimerase: 5522241.
2. UDP-alpha-D-galactose <=> UDP-alpha-D-galactofuranose (R00505, EC 5.4.99.9). Catalysed by UDP-galactopyranose mutase: 116618225.

## Reaction sequence 6
1. L-Fucose => L-Fucose 1-phosphate. ATP + L-Fucose <=> ADP + L-Fucose 1-phosphate (R03161, EC 2.7.1.52). Catalysed by fucokinase: 5510800.
2. L-Fucose 1-phosphate <=> GDP-L-fucose. GTP + L-Fucose 1-phosphate <=> Diphosphate + GDP-L-fucose (R01951, EC 2.7.7.30). Catalysed by fucose-1-phosphate guanylyltransferase: 116618002.

## Reaction sequence 7 (genes listed for only part of it)
1. UDP-glucose => UDP-glucuronate. UDP-glucose + H2O + 2 NAD+ <=> UDP-glucuronate + 2 NADH + 2 H+ (R00286, EC 1.1.1.22). Catalysed by UDPglucose 6-dehydrogenase: 5506497.
2. UDP-glucuronate => UDP-D-xylose. UDP-glucuronate <=> UDP-D-xylose + CO2 (R01384, EC 4.1.1.35). Catalysed by UDP-glucuronate decarboxylase: 5511630.
3. UDP-D-xylose <=> UDP-L-arabinose. Reaction R01473. No gene is listed for this step.

## Further reactions
* N-Acetyl-alpha-D-galactosamine 1-phosphate <=> UDP-N-acetyl-D-galactosamine. UTP + N-Acetyl-alpha-D-galactosamine 1-phosphate <=> Diphosphate + UDP-N-acetyl-D-galactosamine (R10183, EC 2.7.7.83). Catalysed by UDP-N-acetylglucosamine/UDP-N-acetylgalactosamine diphosphorylase: 5520068.
* N-Acetyl-D-glucosamine => N-Acetyl-D-glucosamine 6-phosphate. ATP + N-Acetyl-D-glucosamine <=> ADP + N-Acetyl-D-glucosamine 6-phosphate (R01201, EC 2.7.1.59). Catalysed by N-acetylglucosamine kinase: 5514603.
* D-Fructose 6-phosphate <=> D-Mannose 6-phosphate. D-Mannose 6-phosphate <=> D-Fructose 6-phosphate (R00772, EC 5.3.1.8). Catalysed by mannose-6-phosphate isomerase: 5509476.
* D-Glucuronate => D-Glucuronate 1-phosphate. ATP + D-Glucuronate <=> ADP + D-Glucuronate 1-phosphate (R01476, EC 2.7.1.43). Catalysed by glucuronokinase: 5515392.
* D-Glucosamine 6-phosphate => D-Fructose 6-phosphate. D-Glucosamine 6-phosphate + H2O <=> D-Fructose 6-phosphate + Ammonia (R00765, EC 3.5.99.6). Catalysed by glucosamine-6-phosphate deaminase: 5519205.
* UDP-N-acetyl-alpha-D-glucosamine => Chitin. UDP-N-acetyl-alpha-D-glucosamine + Chitin <=> UDP + Chitin (R02335, EC 2.4.1.16). Catalysed by chitin synthase: 5506512, 5513224, 5517022.
* Chitin => N-Acetyl-D-glucosamine. Chitin + H2O <=> N-Acetyl-D-glucosamine + Chitin (R01206, EC 3.2.1.14). Catalysed by chitinase: 116617248, 5504627, 5512168, 5512193, 5512589, 5515188, 5521923, 5522041.
* N-Acetyl-D-glucosamine <=> N-Acetyl-D-mannosamine (R01207, EC 5.1.3.8). Catalysed by N-acylglucosamine 2-epimerase: 5509284.
* N-Acetyl-D-glucosamine 6-phosphate => D-Glucosamine 6-phosphate. N-Acetyl-D-glucosamine 6-phosphate + H2O <=> D-Glucosamine 6-phosphate + Acetate (R02059, EC 3.5.1.25). Catalysed by N-acetylglucosamine-6-phosphate deacetylase: 5510616.
* D-Glucosamine => D-Glucosamine 6-phosphate. ATP + D-Glucosamine <=> ADP + D-Glucosamine 6-phosphate (R01961, EC 2.7.1.1). Catalysed by hexokinase: 5515074.
* Chitin => Chitobiose. Chitin + H2O <=> Chitobiose + Chitin (R02334, EC 3.2.1.14). Catalysed by chitinase: 116617248, 5504627, 5512168, 5512193, 5512589, 5515188, 5521923, 5522041.
* Chitobiose => N-Acetyl-D-glucosamine. Chitobiose + H2O <=> 2 N-Acetyl-D-glucosamine (R00022, EC 3.2.1.52). Catalysed by hexosaminidase: 5500019, 5517505, 5522154, 5525156.
* alpha-D-Glucose 6-phosphate <=> beta-D-Fructose 6-phosphate (R02740, EC 5.3.1.9). Catalysed by glucose-6-phosphate isomerase: 5508515.
* alpha-D-Glucose 6-phosphate <=> D-Fructose 6-phosphate (R13199, EC 5.3.1.9). Catalysed by glucose-6-phosphate isomerase: 5508515.
* D-Glucose 1-phosphate => dTDP-glucose. dTTP + D-Glucose 1-phosphate <=> Diphosphate + dTDP-glucose (R02328, EC 2.7.7.24). Catalysed by glucose-1-phosphate thymidylyltransferase: 5498709.
* D-Fructose => D-Fructose 6-phosphate. ATP + D-Fructose <=> ADP + D-Fructose 6-phosphate (R00760, EC 2.7.1.1, 2.7.1.4). Catalysed by hexokinase: 5515074; fructokinase: 5515999.
* N-Acetyl-D-galactosamine => N-Acetyl-alpha-D-galactosamine 1-phosphate. N-Acetyl-D-galactosamine + ATP <=> N-Acetyl-alpha-D-galactosamine 1-phosphate + ADP (R08967, EC 2.7.1.157). Catalysed by N-acetylgalactosamine kinase: 5521063.

Name of this pathway: Amino sugar and nucleotide sugar metabolism - Nematostella vectensis (starlet sea anemone)
KEGG pathway nve00520
Class: Metabolism > Glycan biosynthesis and metabolism

## Modules complete in this genome
* UDP-Glc biosynthesis, Glc => UDP-Glc (M00549)
* UDP-Gal biosynthesis, Gal => UDP-Gal (M00554)
* UDP-GlcNAc biosynthesis, eukaryotes, Fru-6P => UDP-GlcNAc (M00892)
* UDP-Galf biosynthesis, UDP-Glc => UDP-Galf (M01004)
* UDP-GlcNAc biosynthesis, GlcNAc => UDP-GlcNAc (M01003)
* GDP-Man biosynthesis, Man => GDP-Man (M01015)
* GDP-L-Fuc biosynthesis, L-Fuc => GDP-L-Fuc (M01001)
* GDP-Man biosynthesis, Fru-6P => GDP-Man (M01000)
